Pathway: Ferroptosis - Varanus komodoensis (Komodo dragon)
KEGG pathway vko04216
Organism: Varanus komodoensis (Komodo dragon) (Eukaryotes > Animals > Reptiles > Squamata)
Projected from a reference pathway through KEGG orthologs, so not all of it need apply to this organism.
Class: Cellular Processes > Cell growth and death

Ferroptosis is a regulated form of cell death and characterized by a production of reactive oxygen species (ROS) from accumulated iron and lipid peroxidation. It can be induced by experimental compounds (e.g.,erastin, RSL3) or clinical drugs(e.g., sulfasalazine, sorafenib) in cancer cell and certain normal cells. It is involved in multiple physiological and pathological processes, such as cancer cell death, neurodegenerative disease, tissue damage and acute renal failure.

Interactions and regulation (reference wiring, genes placed by orthology):
- Erastin inhibits the complex of SLC7A11/123028951 [SLC7A11]/123028952 [SLC7A11] + SLC3A2.
- Sorafenib (USAN/INN) inhibits the complex of SLC7A11/123028951 [SLC7A11]/123028952 [SLC7A11] + SLC3A2.
- L-Glutamate inhibits the complex of SLC7A11/123028951 [SLC7A11]/123028952 [SLC7A11] + SLC3A2.
- Sulfasalazine (USP/INN) inhibits the complex of SLC7A11/123028951 [SLC7A11]/123028952 [SLC7A11] + SLC3A2.
- SLC3A2 binds SLC7A11/123028951 [SLC7A11]/123028952 [SLC7A11].
- TP53 represses expression of SLC7A11/123028951 [SLC7A11]/123028952 [SLC7A11].
- RSL3 inhibits GPX4.
- Fe3+ binds MELTF.
- PCBP2 binds Fe2+.
- VDAC2/VDAC3 indirectly activates Hydroxyl radical/Hydrogen peroxide.
- CYBB indirectly activates Hydroxyl radical/Hydrogen peroxide.
- Fe3+ binds FTH1 group (FTH1, FTHL17, 123032048 [FTH1], 123032049 [FTH1]).
- NCOA4 binds FTH1 group.

Genes:
- SLC3A2 (123032685): 4F2 cell-surface antigen heavy chain [K06519]
- SLC7A11 (123023843): cystine/glutamate transporter [K13869]
- 123028951: cystine/glutamate transporter-like [K13869]
- 123028952: cystine/glutamate transporter-like [K13869]
- TP53 (123016682): cellular tumor antigen p53 isoform X1 [K04451]
- GCLC (123019075): glutamate--cysteine ligase catalytic subunit [K11204; EC 6.3.2.2]
- GCLM (123024513): glutamate--cysteine ligase regulatory subunit [K11205]
- GSS (123031934): glutathione synthetase isoform X1 [K21456; EC 6.3.2.3]
- GPX4 (123036606): phospholipid hydroperoxide glutathione peroxidase [K05361; EC 1.11.1.12]
- ACSL4 (123021899): long-chain-fatty-acid--CoA ligase 4 isoform X1 [K01897; EC 6.2.1.3]
- ACSL3 (123024710): long-chain-fatty-acid--CoA ligase 3 [K01897; EC 6.2.1.3]
- ACSL5 (123027654): long-chain-fatty-acid--CoA ligase 5 [K01897; EC 6.2.1.3]
- ACSL1 (123033284): long-chain-fatty-acid--CoA ligase 1 isoform X1 [K01897; EC 6.2.1.3]
- ACSL6 (123035873): long-chain-fatty-acid--CoA ligase 6 [K01897; EC 6.2.1.3]
- LPCAT3 (123033178): lysophospholipid acyltransferase 5 [K13515; EC 2.3.1.23, 2.3.1.-]
- 123016674: diamine acetyltransferase 1-like [K00657; EC 2.3.1.57]
- 123016685: thialysine N-epsilon-acetyltransferase-like [K00657; EC 2.3.1.57]
- 123016703: thialysine N-epsilon-acetyltransferase-like isoform X1 [K00657; EC 2.3.1.57]
- 123016721: diamine acetyltransferase 1-like [K00657; EC 2.3.1.57]
- SATL1 (123021919): spermidine/spermine N(1)-acetyltransferase-like protein 1 [K00657; EC 2.3.1.57]
- SAT1 (123029369): diamine acetyltransferase 1 [K00657; EC 2.3.1.57]
- MELTF (123024752): melanotransferrin [K14736]
- STEAP3 (123027480): metalloreductase STEAP3 [K10142; EC 1.16.1.-]
- SLC11A2 (123029901): natural resistance-associated macrophage protein 2 isoform X1 [K21398]
- SLC39A8 (123023076): metal cation symporter ZIP8 [K14714]
- SLC39A14 (123027061): metal cation symporter ZIP14 isoform X1 [K14720]
- PCBP2 (123029777): poly(rC)-binding protein 2 isoform X1 [K13162]
- SLC40A1 (123021875): solute carrier family 40 member 1 [K14685]
- CP (123024797): ceruloplasmin [K13624; EC 1.16.3.1]
- FTH1 (123021244): ferritin heavy chain [K00522; EC 1.16.3.1]
- FTHL17 (123029111): LOW QUALITY PROTEIN: ferritin heavy polypeptide-like 17 [K00522; EC 1.16.3.1]
- 123032048: ferritin heavy chain A-like [K00522; EC 1.16.3.1]
- 123032049: ferritin light chain, oocyte isoform-like [K00522; EC 1.16.3.1]
- MAP1LC3B (123022334): microtubule-associated proteins 1A/1B light chain 3B [K10435]
- MAP1LC3A (123031962): microtubule-associated proteins 1A/1B light chain 3A [K10435]
- MAP1LC3C (123032509): microtubule-associated proteins 1A/1B light chain 3C [K10435]
- 123032535: microtubule-associated proteins 1A/1B light chain 3C-like [K10435]
- ATG5 (123021883): autophagy protein 5 isoform X1 [K08339]
- ATG7 (123034133): ubiquitin-like modifier-activating enzyme ATG7 isoform X1 [K08337]
- NCOA4 (123018353): nuclear receptor coactivator 4 isoform X1 [K09289]
- 123027095: major prion protein homolog [K05634]
- HMOX1 (123028924): heme oxygenase 1 [K00510; EC 1.14.14.18]
- VDAC2 (123018315): voltage-dependent anion-selective channel protein 2 isoform X1 [K15040]
- VDAC3 (123027008): voltage-dependent anion-selective channel protein 3 isoform X1 [K15041]
- CYBB (123029220): cytochrome b-245 heavy chain [K21421; EC 1.-.-.-]
